Vitamin B2 metabolism in Melainabacterium MEL.A1
Subsystem of AGORA 1.03 Melainabacterium MEL.A1, a genome-scale metabolic model of Melainabacterium MEL.A1. It holds 11 reactions and 8 genes.

1. 3,4-Dihydroxy-2-butanone-4-phosphate synthase (DB4PS), EC 4.1.99.12
   D-ribulose 5-phosphate(2-) => 3,4-dihydroxy-2-butanone 4-phosphate + Formate + H+  (cytosol)
   Genes: 6666666.50238.peg.1264 and 6666666.50238.peg.1264

2. riboflavin synthase (RBFSa), EC 2.5.1.78, 2.5.1.9
   4-(1-D-Ribitylamino)-5-aminouracil + 3,4-dihydroxy-2-butanone 4-phosphate => 6,7-Dimethyl-8-(1-D-ribityl)lumazine + 2 H2O + phosphate  (cytosol)
   Genes: 6666666.50238.peg.694

3. riboflavin synthase (RBFSb), EC 2.5.1.9
   2 6,7-Dimethyl-8-(1-D-ribityl)lumazine => 4-(1-D-Ribitylamino)-5-aminouracil + Riboflavin  (cytosol)
   Genes: 6666666.50238.peg.1263

4. Riboflavin Kinase (RBFK), EC 2.7.1.26
   ATP + Riboflavin => ADP + FMN + H+  (cytosol)
   Genes: 6666666.50238.peg.45 and 6666666.50238.peg.45

5. FMN Adenylyltransferase (FMNAT), EC 2.7.7.2
   ATP + FMN + H+ => FAD + Diphosphate  (cytosol)
   Genes: 6666666.50238.peg.45 and 6666666.50238.peg.45

6. GTP cyclohydrolase II (GTPCII)
   GTP + 3 H2O => 2,5-Diamino-6-hydroxy-4-(5-phosphoribosylamino)-pyrimidine + Formate + 2 H+ + Diphosphate  (cytosol)
   Genes: 6666666.50238.peg.1264

7. diaminohydroxyphosphoribosylaminopyrimidine deaminase (DHPPDA)
   2,5-Diamino-6-hydroxy-4-(5-phosphoribosylamino)-pyrimidine + H2O + H+ => 5-Amino-6-(5-phosphoribosylamino)uracil + Ammonium  (cytosol)
   Genes: 6666666.50238.peg.149 and 6666666.50238.peg.149

8. 5-amino-6-(5-phosphoribosylamino)uracil reductase (APRAUR), EC 1.1.1.193
   5-Amino-6-(5-phosphoribosylamino)uracil + H+ + NADPH => 5-Amino-6-(5-phosphoribitylamino)uracil + NADP+  (cytosol)
   Genes: 6666666.50238.peg.149

9. pyrimidine phosphatase (PMDPHT), EC 3.1.3.-, 3.1.3.104
   5-Amino-6-(5-phosphoribitylamino)uracil + H2O => 4-(1-D-Ribitylamino)-5-aminouracil + phosphate  (cytosol)

10. GTP diphosphokinase (GTPDPK), EC 2.7.6.5
   ATP + GTP => AMP + Guanosine 3-diphosphate 5-triphosphate + H+  (cytosol)
   Genes: 6666666.50238.peg.469

11. 5-Nucleotidase (dTMP) (NTD5_a), EC 3.1.3.35, 3.1.3.5, 3.1.3.89
   H2O + NMN => phosphate + N-Ribosylnicotinamide  (cytosol)
   Genes: 6666666.50238.peg.29 or 6666666.50238.peg.537

Genes: 6666666.50238.peg.149, 6666666.50238.peg.1264, 6666666.50238.peg.45, 6666666.50238.peg.469, 6666666.50238.peg.29, 6666666.50238.peg.537, 6666666.50238.peg.694, 6666666.50238.peg.1263